A KEGG organism pathway
Organism: Capra hircus (goat) (Eukaryotes > Animals > Mammals > Artiodactyla)
The steps and any description are KEGG's general ones. This genome's genes are matched to them by orthology.

Interactions and regulation (reference wiring, genes placed by orthology)
Key: -> activation, -| inhibition, => induced expression, =| repressed expression, --- binding, -+- dissociation, ..> indirect effect, -/- lost interaction, ... state change.
VAMP1/VAMP2/VAMP3 -> the complex of SNAP23/108636029 [SNAP23] + STX1A group (STX1A, STX1B, STX2, STX3, STX4)
VAMP4 -> the complex of SNAP23/108636029 [SNAP23] + STX1A group
VAMP4 -> the complex of STX16 + STX6 + VTI1B/VTI1A
YKT6 -> the complex of VTI1B/VTI1A + STX8 + STX7
BET1L/BET1 -> the complex of SEC22B + GOSR2 + STX5
SEC22B -> the complex of BNIP1 + USE1 + STX18

Genes
STX1A (102171480): syntaxin-1A isoform X1 [K04560]
STX1B (102171025): syntaxin-1B [K08486]
STX2 (102174416): syntaxin-2 isoform X1 [K08486]
STX3 (102177181): syntaxin-3 isoform X1 [K08486]
STX11 (102182978): syntaxin-11 [K08487]
STX19 (102191554): syntaxin-19 [K08487]
STX7 (102170149): syntaxin-7 [K08488]
STX16 (102189972): syntaxin-16 isoform X1 [K08489]
STX5 (102186465): syntaxin-5 [K08490]
STX17 (102174392): syntaxin-17 [K08491]
STX18 (102191127): syntaxin-18 [K08492]
VTI1B (102171343): vesicle transport through interaction with t-SNAREs homolog 1B [K08493]
VTI1A (102178975): vesicle transport through interaction with t-SNAREs homolog 1A isoform X2 [K08493]
GOSR1 (102173599): Golgi SNAP receptor complex member 1 isoform X1 [K08495]
GOSR2 (102190455): Golgi SNAP receptor complex member 2 isoform X1 [K08496]
BNIP1 (102190640): vesicle transport protein SEC20 [K08497]
STX6 (102184547): syntaxin-6 [K08498]
STX8 (102173330): syntaxin-8 [K08501]
BET1L (102181932): BET1-like protein isoform X1 [K08504]
BET1 (102186365): BET1 homolog [K08504]
USE1 (102176780): vesicle transport protein USE1 [K08507]
SNAP23 (102191619): synaptosomal-associated protein 23 isoform X2 [K08508]
108636029: synaptosomal-associated protein 23 [K08508]
SNAP29 (102175477): synaptosomal-associated protein 29 [K08509]
VAMP1 (102177143): vesicle-associated membrane protein 1 [K08510]
VAMP8 (102169766): vesicle-associated membrane protein 8 [K08512]
VAMP4 (102175973): vesicle-associated membrane protein 4 [K08513]
VAMP5 (102169484): vesicle-associated membrane protein 5 [K08514]
VAMP7 (102189019): vesicle-associated membrane protein 7 isoform X2 [K08515]
YKT6 (102185143): synaptobrevin homolog YKT6 [K08516]
SEC22B (102173624): vesicle-trafficking protein SEC22b [K08517]
STX4 (102176007): syntaxin-4 [K13502]
VAMP2 (102170265): vesicle-associated membrane protein 2 [K13504]
VAMP3 (102179221): vesicle-associated membrane protein 3 [K13505]

This pathway is SNARE interactions in vesicular transport - Capra hircus (goat).
KEGG pathway chx04130
Class: Genetic Information Processing > Folding, sorting and degradation
